L-serine biosynthesis in Hoylesella buccalis ATCC 35310

Class: Amino-acid biosynthesis. Proteins placed by automatic annotation (unreviewed entries).

Sub-pathway: L-serine from 3-phospho-D-glycerate
Step 2 of 3: phosphoserine transaminase (EC 2.6.1.52). Genes: serC (HMPREF0650_0566, D1W7T8)
  O-phospho-L-serine + 2-oxoglutarate = 3-phosphooxypyruvate + L-glutamate [RHEA:14329]
  4-(phosphooxy)-L-threonine + 2-oxoglutarate = (R)-3-hydroxy-2-oxo-4-phosphooxybutanoate + L-glutamate [RHEA:16573]
